Tricarboxylic acid cycle in Ardeotis kori

Class: Carbohydrate metabolism. Proteins placed by automatic annotation (unreviewed entries).

Sub-pathway: isocitrate from oxaloacetate
Step 1 of 2: citrate synthase (unknown stereospecificity) (EC 2.3.3.16); citrate (Si)-synthase (EC 2.3.3.1). Genes: Cs (ARDKOR_R11483, A0A7K8LN98)
  oxaloacetate + acetyl-CoA + H2O = citrate + CoA + H(+) [RHEA:16845]
Step 2 of 2: aconitate hydratase (EC 4.2.1.3). Genes: Aco2 (ARDKOR_R12626, A0A7K8LI17)
  citrate = D-threo-isocitrate [RHEA:10336]

Sub-pathway: succinate from succinyl-CoA (ligase route)
Step 1 of 1: succinate--CoA ligase (ADP-forming) (EC 6.2.1.5). Genes: Sucla2 (ARDKOR_R00574, A0A7K8KYT9)
  succinate + ATP + CoA = succinyl-CoA + ADP + phosphate [RHEA:17661]
Step 1 of 1: succinate--CoA ligase (GDP-forming) (EC 6.2.1.4). Genes: Suclg2 (ARDKOR_R06107, A0A7K8KM43)
  GTP + succinate + CoA = succinyl-CoA + GDP + phosphate [RHEA:22120]

Sub-pathway: fumarate from succinate (eukaryal route)
Step 1 of 1: succinate dehydrogenase (EC 1.3.5.1). Genes: Sdhb (ARDKOR_R07915, A0A7K8LPM9)
  a quinone + succinate = fumarate + a quinol [RHEA:40523]
Step 1 of 1: succinate dehydrogenase (EC 1.3.5.1). Genes: Sdha (ARDKOR_R10981, A0A7K8L6M6)
  a quinone + succinate = fumarate + a quinol [RHEA:40523]
  (R)-malate + a quinone = enol-oxaloacetate + a quinol [RHEA:79827]
  (S)-malate + a quinone = enol-oxaloacetate + a quinol [RHEA:79831]
  a ubiquinone + succinate = a ubiquinol + fumarate [RHEA:13713]

Sub-pathway: (S)-malate from fumarate
Step 1 of 1: fumarate hydratase (EC 4.2.1.2). Genes: Fh (ARDKOR_R10985, A0A7K8LDF6)
  (S)-malate = fumarate + H2O [RHEA:12460]
